Organism: Populus trichocarpa
Source: PlantGSEA

Genes (1):
- Potri.001G287700

Gene set: KEGG_PROLINE_IMINOPEPTIDASE
proline iminopeptidase
